Pathway: Thiamine metabolism - Bathymodiolus thermophilus thioautotrophic gill symbiont
KEGG pathway bthg00730
Organism: Bathymodiolus thermophilus thioautotrophic gill symbiont (Prokaryotes > Bacteria > other Gammaproteobacteria > unclassified Gammaproteobacteria)
Projected from a reference pathway through KEGG orthologs, so not all of it need apply to this organism.
Class: Metabolism > Metabolism of cofactors and vitamins

Thiamine biosynthesis, prokaryotes, AIR (+ DXP/glycine) => TMP/TPP (module M00895, partly present):
1) Sulfur-carrier protein => Adenylyl-[sulfur-carrier protein]. Reaction R07459. No gene is listed for this step.
2) Adenylyl-[sulfur-carrier protein] => Thiocarboxy-[sulfur-carrier protein]. Reaction R07461. No gene is listed for this step.
3) New starting compound: Glycine => Iminoglycine. Glycine + Oxygen <=> Iminoglycine + Hydrogen peroxide (R07463, EC 1.4.3.19). Catalysed by glycine oxidase: MS2017_0760.
4) 1-Deoxy-D-xylulose 5-phosphate + Iminoglycine + Thiocarboxy-[sulfur-carrier protein] => 2-[(2R,5Z)-2-Carboxy-4-methylthiazol-5(2H)-ylidene]ethyl phosphate. 1-Deoxy-D-xylulose 5-phosphate + Iminoglycine + Thiocarboxy-[sulfur-carrier protein] <=> 2-[(2R,5Z)-2-Carboxy-4-methylthiazol-5(2H)-ylidene]ethyl phosphate + Sulfur-carrier protein + 2 H2O (R10247, EC 2.8.1.10). Catalysed by thiazole synthase: MS2017_1690.
5) 2-[(2R,5Z)-2-Carboxy-4-methylthiazol-5(2H)-ylidene]ethyl phosphate => 2-(2-Carboxy-4-methylthiazol-5-yl)ethyl phosphate. Reaction R09977. No gene is listed for this step.
6) New starting compound: Aminoimidazole ribotide => 4-Amino-2-methyl-5-(phosphooxymethyl)pyrimidine. Aminoimidazole ribotide + S-Adenosyl-L-methionine <=> 4-Amino-2-methyl-5-(phosphooxymethyl)pyrimidine + 5'-Deoxyadenosine + L-Methionine + Formate + CO (R03472, EC 4.1.99.17). Catalysed by phosphomethylpyrimidine synthase: MS2017_1423.
7) 4-Amino-2-methyl-5-(phosphooxymethyl)pyrimidine => 4-Amino-5-hydroxymethyl-2-methylpyrimidine diphosphate. ATP + 4-Amino-2-methyl-5-(phosphooxymethyl)pyrimidine <=> ADP + 4-Amino-5-hydroxymethyl-2-methylpyrimidine diphosphate (R04509, EC 2.7.4.7). Catalysed by hydroxymethylpyrimidine/phosphomethylpyrimidine kinase: MS2017_0242.
8) 4-Amino-5-hydroxymethyl-2-methylpyrimidine diphosphate + 2-(2-Carboxy-4-methylthiazol-5-yl)ethyl phosphate => Thiamin monophosphate. 4-Amino-5-hydroxymethyl-2-methylpyrimidine diphosphate + 2-(2-Carboxy-4-methylthiazol-5-yl)ethyl phosphate <=> Thiamin monophosphate + Diphosphate + CO2 (R10712, EC 2.5.1.3). Catalysed by thiamine-phosphate pyrophosphorylase: MS2017_2052.
9) Thiamin monophosphate => Thiamin diphosphate. ATP + Thiamin monophosphate <=> ADP + Thiamin diphosphate (R00617, EC 2.7.4.16). Catalysed by thiamine-monophosphate kinase: MS2017_1397.

Thiamine salvage pathway, HMP/HET => TMP (module M00899, partly present):
1) 5-(2-Hydroxyethyl)-4-methylthiazole => 4-Methyl-5-(2-phosphooxyethyl)thiazole. Reaction R04448. No gene is listed for this step.
2) New starting compound: 4-Amino-5-hydroxymethyl-2-methylpyrimidine => 4-Amino-2-methyl-5-(phosphooxymethyl)pyrimidine. ATP + 4-Amino-5-hydroxymethyl-2-methylpyrimidine <=> ADP + 4-Amino-2-methyl-5-(phosphooxymethyl)pyrimidine (R03471, EC 2.7.1.49). Catalysed by hydroxymethylpyrimidine/phosphomethylpyrimidine kinase: MS2017_0242.
3) 4-Amino-2-methyl-5-(phosphooxymethyl)pyrimidine => 4-Amino-5-hydroxymethyl-2-methylpyrimidine diphosphate. Reaction R04509 (MS2017_0242), as in step 7 of module M00895.
4) 4-Amino-5-hydroxymethyl-2-methylpyrimidine diphosphate + 4-Methyl-5-(2-phosphooxyethyl)thiazole => Thiamin monophosphate. 4-Amino-5-hydroxymethyl-2-methylpyrimidine diphosphate + 4-Methyl-5-(2-phosphooxyethyl)thiazole <=> Diphosphate + Thiamin monophosphate (R03223, EC 2.5.1.3). Catalysed by thiamine-phosphate pyrophosphorylase: MS2017_2052.

Further reactions:
* Thiamin monophosphate => Thiamine. Thiamin monophosphate + H2O <=> Thiamine + Orthophosphate (R02135, EC 3.1.3.100). Catalysed by ribosome biogenesis GTPase / thiamine phosphate phosphatase: MS2017_0800.
* Thiamin diphosphate => Thiamin monophosphate. Thiamin diphosphate + H2O <=> Thiamin monophosphate + Orthophosphate (R00615, EC 3.6.1.-). Catalysed by ribosome biogenesis GTPase / thiamine phosphate phosphatase: MS2017_0800.
* Thiamin diphosphate => Thiamin triphosphate. Thiamin diphosphate + ADP <=> Thiamin triphosphate + AMP (R11319, EC 2.7.4.3). Catalysed by adenylate kinase: MS2017_0098.
* D-Glyceraldehyde 3-phosphate + Pyruvate => 1-Deoxy-D-xylulose 5-phosphate. Pyruvate + D-Glyceraldehyde 3-phosphate <=> 1-Deoxy-D-xylulose 5-phosphate + CO2 (R05636, EC 2.2.1.7). Catalysed by 1-deoxy-D-xylulose-5-phosphate synthase: MS2017_1463.
* [Enzyme]-cysteine + L-Cysteine => [Enzyme]-S-sulfanylcysteine. [Enzyme]-cysteine + L-Cysteine <=> [Enzyme]-S-sulfanylcysteine + L-Alanine (R07460, EC 2.8.1.7). Catalysed by cysteine desulfurase: MS2017_0988.
